Cryptococcus neoformans var. grubii H99 (sysyboom/iCNG99): Arginine and proline metabolism
Organism: Cryptococcus neoformans
58 reactions and 35 genes.

1. L-1-pyrroline-3-hydroxy-5-carboxylate:NAD+ oxidoreductase (R04444_c), EC 1.2.1.88
   NAD+ + L-1-Pyrroline-3-hydroxy-5-carboxylate + 2 H2O -> NADH + L-erythro-4-Hydroxyglutamate + H+  (cytoplasm)
   Genes: CNAG_06628 or CNAG_05113 or CNAG_05602
   Note: homology;annotation;merlin

2. L-erythro-4-hydroxyglutamate:2-oxoglutarate aminotransferase (R05052_c), EC 2.6.1.1, 2.6.1.23
   L-erythro-4-Hydroxyglutamate + 2-Oxoglutarate -> L-Glutamate + (4R)-4-Hydroxy-2-oxoglutarate  (cytoplasm)
   Genes: CNAG_06088 or CNAG_06026
   Note: homology;annotation

3. L-Ornithine:2-oxo-acid aminotransferase (R00667_c), EC 2.6.1.13
   L-Ornithine + 2-Oxoglutarate <-> L-Glutamate + L-Glutamate 5-semialdehyde  (cytoplasm)
   Genes: CNAG_05134
   Note: homology;annotation

4. ATP:L-glutamate 5-phosphotransferase (R00239_c), EC 2.7.2.11
   L-Glutamate + ATP -> L-Glutamyl 5-phosphate + ADP  (cytoplasm)
   Genes: CNAG_04990 or CNAG_05386
   Note: homology;annotation

5. L-glutamate-5-semialdehyde:NADP+ 5-oxidoreductase (phosphorylating) (R03313_c), EC 1.2.1.41
   NADPH + L-Glutamyl 5-phosphate + H+ -> Orthophosphate + NADP+ + L-Glutamate 5-semialdehyde  (cytoplasm)
   Genes: CNAG_04990
   Note: homology;annotation

6. L-glutamate gamma-semialdehyde:NAD+ oxidoreductase (R00245_c), EC 1.2.1.88
   NAD+ + L-Glutamate 5-semialdehyde + H2O -> NADH + L-Glutamate + 2 H+  (cytoplasm)
   Genes: CNAG_06628 or CNAG_05113 or CNAG_05602
   Note: homology;annotation;merlin

7. acetyl-CoA:L-glutamate-5-semialdehyde N-acetyltransferase (R12085_c), EC 2.3.1.271
   L-Glutamate 5-semialdehyde + Acetyl-CoA -> N-Acetyl-L-glutamate 5-semialdehyde + 2 H+ + CoA  (cytoplasm)
   Genes: CNAG_00289

8. L-Glutamate5-semialdehyde<=>(S)-1-Pyrroline-5-carboxylate+H2O (R03314_c)
   L-Glutamate 5-semialdehyde <-> H2O + H+ + (S)-1-Pyrroline-5-carboxylate  (cytoplasm)
   Note: biomassgapfill

9. (S)-1-pyrroline-5-carboxylate:NAD+ oxidoreductase (R00707_c), EC 1.2.1.88
   NAD+ + 2 H2O + (S)-1-Pyrroline-5-carboxylate -> NADH + L-Glutamate + H+  (cytoplasm)
   Genes: CNAG_06628 or CNAG_05113 or CNAG_05602
   Note: homology;annotation;merlin

10. (S)-1-pyrroline-5-carboxylate:NADP+ oxidoreductase (R00708_c), EC 1.2.1.88
   NADP+ + 2 H2O + (S)-1-Pyrroline-5-carboxylate -> NADPH + L-Glutamate + H+  (cytoplasm)
   Genes: CNAG_06628 or CNAG_05113 or CNAG_05602
   Note: homology;annotation;merlin

11. L-Proline:NAD+ 5-oxidoreductase (R01248_c), EC 1.5.1.2
   NADH + 2 H+ + (S)-1-Pyrroline-5-carboxylate <-> NAD+ + L-Proline  (cytoplasm)
   Genes: CNAG_05899
   Note: homology;annotation

12. L-Proline:NADP+ 5-oxidoreductase (R01251_c), EC 1.5.1.2
   NADPH + 2 H+ + (S)-1-Pyrroline-5-carboxylate -> NADP+ + L-Proline  (cytoplasm)
   Genes: CNAG_05899
   Note: homology;annotation

13. 4-hydroxy-2-oxoglutarate glyoxylate-lyase (pyruvate-forming) (R00471_c), EC 4.1.3.16
   (4R)-4-Hydroxy-2-oxoglutarate -> Pyruvate + Glyoxylate  (cytoplasm)
   Genes: CNAG_03280 or CNAG_02781
   Note: homology;annotation

14. L-1-pyrroline-3-hydroxy-5-carboxylate:NADP+ oxidoreductase (R04445_c), EC 1.2.1.88
   NADP+ + L-1-Pyrroline-3-hydroxy-5-carboxylate + 2 H2O -> NADPH + L-erythro-4-Hydroxyglutamate + H+  (cytoplasm)
   Genes: CNAG_06628 or CNAG_05113 or CNAG_05602
   Note: homology;annotation;merlin

15. L-erythro-4-Hydroxyglutamate:NAD+ oxidoreductase (R05051_c), EC 1.2.1.88
   NAD+ + L-4-Hydroxyglutamate semialdehyde + H2O -> NADH + L-erythro-4-Hydroxyglutamate + 2 H+  (cytoplasm)
   Genes: CNAG_06628 or CNAG_05113 or CNAG_05602
   Note: homology;annotation;merlin

16. L-glutamate gamma-semialdehyde:NAD+ oxidoreductase (R00245_m), EC 1.2.1.88
   NAD+ + L-Glutamate 5-semialdehyde + H2O -> NADH + L-Glutamate + 2 H+  (mitochondria)
   Genes: CNAG_06628 or CNAG_05113 or CNAG_05602
   Note: homology;annotation;merlin

17. L-erythro-4-Hydroxyglutamate:NAD+ oxidoreductase (R05051_m), EC 1.2.1.88
   NAD+ + L-4-Hydroxyglutamate semialdehyde + H2O -> NADH + L-erythro-4-Hydroxyglutamate + 2 H+  (mitochondria)
   Genes: CNAG_06628 or CNAG_05113 or CNAG_05602
   Note: homology;annotation;merlin

18. L-erythro-4-hydroxyglutamate:2-oxoglutarate aminotransferase (R05052_m), EC 2.6.1.1, 2.6.1.23
   L-erythro-4-Hydroxyglutamate + 2-Oxoglutarate -> L-Glutamate + (4R)-4-Hydroxy-2-oxoglutarate  (mitochondria)
   Genes: CNAG_06088 or CNAG_06026
   Note: homology;annotation

19. L-arginine,NADPH:oxygen oxidoreductase (N-(omega)-hydroxyarginine-forming) (R00558_c), EC 1.14.13.39
   Oxygen + NADPH + L-Arginine + H+ -> NADP+ + N(omega)-Hydroxyarginine + H2O  (cytoplasm)
   Genes: CNAG_06558 or CNAG_01003

20. N-(omega)-Hydroxyarginine,NADPH:oxygen oxidoreductase (nitric-oxide-forming) (R00111_c), EC 1.14.13.39
   2 Oxygen + NADPH + 2 N(omega)-Hydroxyarginine -> 2 Nitric oxide + NADP+ + 2 L-Citrulline + 2 H2O + H+  (cytoplasm)
   Genes: CNAG_06558 or CNAG_01003

21. L-arginine,NADPH:oxygen oxidoreductase (N-(omega)-hydroxyarginine-forming) (R00558_er), EC 1.14.13.39
   Oxygen + NADPH + L-Arginine + H+ -> NADP+ + N(omega)-Hydroxyarginine + H2O  (endoplasmic reticulum)
   Genes: CNAG_06558 or CNAG_01003

22. N-(omega)-Hydroxyarginine,NADPH:oxygen oxidoreductase (nitric-oxide-forming) (R00111_er), EC 1.14.13.39
   2 Oxygen + NADPH + 2 N(omega)-Hydroxyarginine -> 2 Nitric oxide + NADP+ + 2 L-Citrulline + 2 H2O + H+  (endoplasmic reticulum)
   Genes: CNAG_06558 or CNAG_01003

23. 4-Aminobutyraldehyde:NAD+ oxidoreductase (R01986_m), EC 1.2.1.3
   NADP+ + H2O + 4-Aminobutyraldehyde -> NADPH + 2 H+ + 4-Aminobutanoate  (mitochondria)
   Genes: CNAG_06010 or CNAG_06018 or CNAG_01078 or CNAG_00735 or CNAG_05113 or CNAG_06628
   Note: homology;annotation

24. 4-aminobutanal:NAD+ 1-oxidoreductase; (R02549_m), EC 1.2.1.3, 1.2.1.19, 1.2.1.-
   NAD+ + H2O + 4-Aminobutyraldehyde -> NADH + 2 H+ + 4-Aminobutanoate  (mitochondria)
   Genes: CNAG_06010 or CNAG_06018 or CNAG_01078 or CNAG_00735 or CNAG_05113 or CNAG_06628
   Note: homology;annotation

25. N4-Acetylaminobutanal:NAD+ oxidoreductase (R05050_m), EC 1.2.1.3
   NAD+ + N4-Acetylaminobutanal + H2O -> NADH + 2 H+ + 4-Acetamidobutanoate  (mitochondria)
   Genes: CNAG_06010 or CNAG_06018 or CNAG_01078 or CNAG_00735 or CNAG_05113 or CNAG_06628
   Note: homology;annotation

26. trans-4-Hydroxy-L-proline:NAD+ 5-oxidoreductase (R03291_c), EC 1.5.1.2
   NADH + L-1-Pyrroline-3-hydroxy-5-carboxylate + 2 H+ -> NAD+ + Hydroxyproline  (cytoplasm)
   Genes: CNAG_05899
   Note: homology;annotation

27. trans-4-Hydroxy-L-proline:NADP+ 5-oxidoreductase (R03293_c), EC 1.5.1.2
   NADPH + L-1-Pyrroline-3-hydroxy-5-carboxylate + 2 H+ -> NADP+ + Hydroxyproline  (cytoplasm)
   Genes: CNAG_05899
   Note: homology;annotation

28. D-Proline:oxygen oxidoreductase (R02894_c), EC 1.4.3.3
   Oxygen + D-Proline -> Hydrogen peroxide + H+ + 1-Pyrroline-2-carboxylate  (cytoplasm)
   Genes: CNAG_05802 or CNAG_03562 or CNAG_02532
   Note: homology;annotation

29. D-Proline:oxygen oxidoreductase (R02894_p), EC 1.4.3.3
   Oxygen + D-Proline -> Hydrogen peroxide + H+ + 1-Pyrroline-2-carboxylate  (peroxisome)
   Genes: CNAG_05802 or CNAG_03562 or CNAG_02532
   Note: homology;annotation

30. N-Acetylputrescine:oxygen oxidoreductase(deaminating)(flavin-containing) (R04025_c), EC 1.4.3.4
   Oxygen + N-Acetylputrescine + H2O -> N4-Acetylaminobutanal + Hydrogen peroxide + H+ + Ammonia  (cytoplasm)
   Genes: CNAG_05027
   Note: homology;annotation

31. N4-Acetylaminobutanal:NAD+ oxidoreductase (R05050_c), EC 1.2.1.3
   NAD+ + N4-Acetylaminobutanal + H2O -> NADH + 2 H+ + 4-Acetamidobutanoate  (cytoplasm)
   Genes: CNAG_06010 or CNAG_06018 or CNAG_01078 or CNAG_00735 or CNAG_05113 or CNAG_06628
   Note: homology;annotation

32. L-Arginine amidinohydrolase (R00551_c), EC 3.5.3.1
   L-Arginine + H2O <-> Urea + L-Ornithine  (cytoplasm)
   Genes: CNAG_03542 or CNAG_06272
   Note: homology;annotation

33. L-ornithine carboxy-lyase (putrescine-forming) (R00670_c), EC 4.1.1.17
   L-Ornithine + H+ -> Putrescine + CO2  (cytoplasm)
   Genes: CNAG_02876
   Note: homology;annotation

34. S-adenosylmethioninamine:putrescine 3-aminopropyltransferase (R01920_c), EC 2.5.1.16
   S-Adenosylmethioninamine + Putrescine <-> Spermidine + H+ + 5'-Methylthioadenosine  (cytoplasm)
   Genes: CNAG_03476
   Note: homology;annotation

35. spermidine:(acceptor) oxidoreductase (R01914_c), EC 1.5.3.14, 1.5.99.6
   Spermidine + Oxygen + H2O -> Hydrogen peroxide + 4-Aminobutyraldehyde + 1,3-Diaminopropane  (cytoplasm)
   Genes: CNAG_01627

36. 4-Aminobutyraldehyde:NAD+ oxidoreductase (R01986_c), EC 1.2.1.3
   NADP+ + H2O + 4-Aminobutyraldehyde -> NADPH + 2 H+ + 4-Aminobutanoate  (cytoplasm)
   Genes: CNAG_06010 or CNAG_06018 or CNAG_01078 or CNAG_00735 or CNAG_05113 or CNAG_06628
   Note: homology;annotation

37. alpha-Aminobutyryl histidine hydrolase (R01992_c), EC 3.4.13.18, 3.4.13.20
   L-Histidine + 4-Aminobutanoate -> Homocarnosine + H2O + H+  (cytoplasm)
   Genes: CNAG_00176

38. 4-aminobutanal:NAD+ 1-oxidoreductase; (R02549_c), EC 1.2.1.3, 1.2.1.19, 1.2.1.-
   NAD+ + H2O + 4-Aminobutyraldehyde -> NADH + 2 H+ + 4-Aminobutanoate  (cytoplasm)
   Genes: CNAG_06010 or CNAG_06018 or CNAG_01078 or CNAG_00735 or CNAG_05113 or CNAG_06628
   Note: homology;annotation

39. spermidine:oxygen oxidoreductase (3-aminopropanal-forming) (R09077_c), EC 1.5.3.17
   Spermidine + Oxygen + H2O -> Putrescine + Hydrogen peroxide + 3-Aminopropanal  (cytoplasm)
   Genes: CNAG_01627

40. L-Arginine amidinohydrolase (R00551_m), EC 3.5.3.1
   L-Arginine + H2O <-> Urea + L-Ornithine  (mitochondria)
   Genes: CNAG_03542 or CNAG_06272
   Note: homology;annotation

41. L-ornithine carboxy-lyase (putrescine-forming) (R00670_n), EC 4.1.1.17
   L-Ornithine + H+ -> Putrescine + CO2  (nucleus)
   Genes: CNAG_02876
   Note: homology;annotation

42. 4-Guanidinobutanamide amidohydrolase (R03180_c), EC 3.5.1.4
   H2O + 4-Guanidinobutanamide -> Ammonia + 4-Guanidinobutanoate  (cytoplasm)
   Genes: CNAG_02365 or CNAG_06482
   Note: homology;annotation

43. 4-Guanidinobutanamide amidohydrolase (R03180_m), EC 3.5.1.4
   H2O + 4-Guanidinobutanamide -> Ammonia + 4-Guanidinobutanoate  (mitochondria)
   Genes: CNAG_02365 or CNAG_06482
   Note: homology;annotation

44. trans-4-hydroxy-L-proline:quinone oxidoreductase (R03295_m), EC 1.5.5.3
   Quinone + Hydroxyproline -> L-1-Pyrroline-3-hydroxy-5-carboxylate + Hydroquinone (C15603) + H+  (mitochondria)
   Genes: CNAG_02048 or CNAG_02049

45. L-1-pyrroline-3-hydroxy-5-carboxylate:NAD+ oxidoreductase (R04444_m), EC 1.2.1.88
   NAD+ + L-1-Pyrroline-3-hydroxy-5-carboxylate + 2 H2O -> NADH + L-erythro-4-Hydroxyglutamate + H+  (mitochondria)
   Genes: CNAG_06628 or CNAG_05113 or CNAG_05602
   Note: homology;annotation;merlin

46. L-1-pyrroline-3-hydroxy-5-carboxylate:NADP+ oxidoreductase (R04445_m), EC 1.2.1.88
   NADP+ + L-1-Pyrroline-3-hydroxy-5-carboxylate + 2 H2O -> NADPH + L-erythro-4-Hydroxyglutamate + H+  (mitochondria)
   Genes: CNAG_06628 or CNAG_05113 or CNAG_05602
   Note: homology;annotation;merlin

47. L-proline:(acceptor) oxidoreductase (R10507_m), EC 1.5.-.-
   L-Proline + FAD -> FADH2 + (S)-1-Pyrroline-5-carboxylate  (mitochondria)
   Genes: CNAG_02048 or CNAG_02049
   Note: homology;annotation

48. (S)-1-pyrroline-5-carboxylate:NAD+ oxidoreductase (R00707_m), EC 1.2.1.88
   NAD+ + 2 H2O + (S)-1-Pyrroline-5-carboxylate -> NADH + L-Glutamate + H+  (mitochondria)
   Genes: CNAG_06628 or CNAG_05113 or CNAG_05602
   Note: homology;annotation;merlin

49. (S)-1-pyrroline-5-carboxylate:NADP+ oxidoreductase (R00708_m), EC 1.2.1.88
   NADP+ + 2 H2O + (S)-1-Pyrroline-5-carboxylate -> NADPH + L-Glutamate + H+  (mitochondria)
   Genes: CNAG_06628 or CNAG_05113 or CNAG_05602
   Note: homology;annotation;merlin

50. spermidine:oxygen oxidoreductase (spermidine-forming) (R09076_c), EC 1.5.3.16, 1.5.3.17
   Spermine + Oxygen + H2O -> Spermidine + Hydrogen peroxide + 3-Aminopropanal  (cytoplasm)
   Genes: CNAG_01627

51. Agmatine amidinohydrolase (R01157_er), EC 3.5.3.11
   H2O + Agmatine -> Urea + Putrescine  (endoplasmic reticulum)
   Genes: CNAG_01231
   Note: homology;annotation

52. Agmatine amidinohydrolase (R01157_ex), EC 3.5.3.11
   H2O + Agmatine -> Urea + Putrescine  (extracellular)
   Genes: CNAG_01231
   Note: homology;annotation

53. Creatinine iminohydrolase (R02922_c), EC 3.5.4.21
   H2O + Creatinine -> N-Methylhydantoin + Ammonia  (cytoplasm)
   Genes: CNAG_00613
   Note: homology;annotation

54. N-Methylimidazolidine-2,4-dione amidohydrolase (ATP-hydrolysing) (R03187_c), EC 3.5.2.14
   N-Methylhydantoin + 2 H2O + ATP -> Orthophosphate + N-Carbamoylsarcosine + H+ + ADP  (cytoplasm)
   Note: biomassgapfill

55. Creatinine iminohydrolase (R02922_n), EC 3.5.4.21
   H2O + Creatinine -> N-Methylhydantoin + Ammonia  (nucleus)
   Genes: CNAG_00613
   Note: homology;annotation

56. S-adenosyl-L-methionine carboxy-lyase [S-adenosyl 3-(methylsulfanyl)propylamine-forming] (R00178_c), EC 4.1.1.50
   S-Adenosyl-L-methionine + H+ -> S-Adenosylmethioninamine + CO2  (cytoplasm)
   Genes: CNAG_00021
   Note: homology;annotation

57. S-adenosyl-L-methionine carboxy-lyase [S-adenosyl 3-(methylsulfanyl)propylamine-forming] (R00178_n), EC 4.1.1.50
   S-Adenosyl-L-methionine + H+ -> S-Adenosylmethioninamine + CO2  (nucleus)
   Genes: CNAG_00021
   Note: homology;annotation

58. N-Carbamoylsarcosine amidohydrolase (R01563_m), EC 3.5.1.59
   N-Carbamoylsarcosine + H2O + 2 H+ -> Sarcosine + CO2 + Ammonia  (mitochondria)
   Note: biomassgapfill